Photosystem II in Aquibium microcysteis NIBR3

Genome GCF_014495845.1 (Alphaproteobacteria); 1 of 26 orthologous groups present.

- PsbD, Photosystem II reaction center D2, PsbD (COG5719): IAI54_RS12330 (WP_187972611.1, 274 aa), IAI54_RS12335 (WP_187972612.1, 307 aa)
Not found in this genome: PsbA (COG5716), PsbB (COG5717), PsbC (COG5718), PsbE (COG5720), PsbF (COG5721), PsbH (COG5722), PsbI (COG5723), PsbJ (COG5724), PsbK (COG5725), PsbL (COG5726), PsbM (COG5727), PsbN (COG5728), PsbO (COG5729), PsbP (COG5730), PsbT (COG5731), PsbW (COG5732), PsbX (COG5733), PsbY (COG5734), PsbZ (COG5735), Psb27 (COG5736), PsbU (COG5737), PsbV (COG5738), PsbQ (COG5739), THF1 (COG5740), Ycf12 (COG5741)
